Organism: Carpinus fangiana
Source: MapMan bin assignment (PLAZA 5.0)

Genes assigned to this bin (1):
- Cfa004424

MapMan bin: Secondary metabolism > terpenoids > methylerythritol phosphate (MEP) pathway > 4-diphosphocytidyl-2-C-methyl-D-erythritol synthase
Identifier: 9.1.2.4
Parent bin: Secondary metabolism > terpenoids > methylerythritol phosphate (MEP) pathway
